Pathway: Vitamin B6 metabolism - Thermotoga maritima MSB8
KEGG pathway tma00750
Organism: Thermotoga maritima MSB8 (Prokaryotes > Bacteria > Thermotogota > Thermotoga)
Derived from the reference map by orthology, which does not show that the pathway is active here.
Class: Metabolism > Metabolism of cofactors and vitamins

## Reactions
D-Ribose 5-phosphate + D-Glyceraldehyde 3-phosphate + L-Glutamine => Pyridoxal phosphate. D-Ribose 5-phosphate + D-Glyceraldehyde 3-phosphate + L-Glutamine <=> Pyridoxal phosphate + L-Glutamate + 3 H2O + Orthophosphate (R10089, EC 4.3.3.6). Catalysed by pyridoxal 5'-phosphate synthase pdxS subunit: TM0473; pyridoxal 5'-phosphate synthase pdxT subunit: TM0472.
O-Phospho-4-hydroxy-L-threonine => 4-Hydroxy-L-threonine. O-Phospho-4-hydroxy-L-threonine + H2O <=> 4-Hydroxy-L-threonine + Orthophosphate (R05086, EC 4.2.3.1). Catalysed by threonine synthase: TM0546.

## Modules complete in this genome
Pyridoxal phosphate biosynthesis, R5P + glyceraldehyde-3P + glutamine => pyridoxal-P (M00916)
